# NPS
Organism: Ovis aries

Receptors in cell-cell communication lists:
NPSR1: listed by ConnectomeDB2025; inferred from the human pair; PMID 15312648